MapMan bin: RNA processing > RNA modification > tRNA maturation > tRNA methylation > TRM7-TRM732/TRM734 tRNA cytidine/guanine-methyltransferase complex > component TRM734
Species: Spirodela polyrhiza
Database: MapMan bin assignment (MapMan store resource 545)
Identifier: 16.2.4.12.2.3
Parent bin: RNA processing > RNA modification > tRNA maturation > tRNA methylation > TRM7-TRM732/TRM734 tRNA cytidine/guanine-methyltransferase complex

Genes assigned to this bin (1):
- spipo3g0072200
